Organism: Desulfovibrio piger ATCC 29098
Category: Metabolite Pathway / Metabolic
Propagated by homology from SMP0002036

## Reactions among these elements
1. Fructose 6-phosphate <=> β-D-Fructose 6-phosphate

## Proteins
3-oxoacyl-[acyl-carrier-protein] reductase

## Genes in the diagram
DESPIG_01579

## Compounds and other labels in the diagram
Fructose 6-phosphate; Hydrogen Ion; NAD; NADH; Sorbitol-6-phosphate; β-D-Fructose 6-phosphate

## Description
E. coli K-12 can utilize six existing hexitols as source of carbon and energy. Hexitols can enter bacterial cell by specific phosphotransferase system, which is consisted of mannose permease IID component, mannose permease IIC component and PTS system mannose-specific EIIAB component. Sorbitol-6-phosphate will be converted to fructose 6-phosphate by sorbitol-6-phosphate dehydrogenase with cofactor NAD. Sorbitol-6-phosphate will be transformed into β-D-Fructose 6-phosphate spontaneously, which the later product will undergo glycolysis I.

Pathway: D-Sorbitol Degradation II (SMP0341221, PW346959)